Organism: Rattus norvegicus (translated from human by orthology)

Regulation collected from pathway and interaction resources:
1. Binding partners, no direction known: Ms4a12 [HuRI, IntAct; PMID 25416956, 32296183]

Target: Pllp
Identifier: P47987
Protein name: Plasmolipin